Organism: Knoellia koreensis. Proteins placed by automatic annotation (unreviewed entries).

Sub-pathway: CDP-diacylglycerol from sn-glycerol 3-phosphate
Step 3 of 3: phosphatidate cytidylyltransferase (EC 2.7.7.41). Genes: HJG52_05955 (A0A849HEJ5)
  a 1,2-diacyl-sn-glycero-3-phosphate + CTP + H(+) = a CDP-1,2-diacyl-sn-glycerol + diphosphate [RHEA:16229]

Pathway: CDP-diacylglycerol biosynthesis (phospholipid metabolism) in Knoellia koreensis.
